Organism: Physcomitrium patens
Source: MapMan bin assignment (MapMan store resource 542)

NST-TPT group (44):
pp3c8_12150v3.1, pp3c12_10640v3.1, pp3c20_5750v3.1, pp3c20_22730v3.1, pp3c4_24270v3.1, pp3c14_2280v3.1, pp3c15_24420v3.1, pp3c7_5360v3.1, pp3c26_10920v3.1, pp3c2_31960v3.1, pp3c5_28860v3.1, pp3c24_8610v3.1, pp3c23_18110v3.1, pp3c11_19580v3.1, pp3c5_16710v3.1, pp3c8_22570v3.1, pp3c20_2820v3.1, pp3c10_15150v3.1, pp3c11_9530v3.1, pp3c27_3930v3.1, pp3c12_14510v3.1, pp3c8_16270v3.1, pp3c11_18310v3.1, pp3c4_8130v3.1, pp3c4_10140v3.1,
pp3c2_15920v3.1, pp3c23_5440v3.1, pp3c7_2020v3.1, pp3c16_5840v3.1, pp3c20_17530v3.1, pp3c14_9050v3.1, pp3c16_5870v3.1, pp3c14_24680v3.1, pp3c5_6580v3.1, pp3c3_32740v3.1, pp3c12_10590v3.1, pp3c25_13780v3.1, pp3c7_5410v3.1, pp3c27_3920v3.1, pp3c24_1460v3.1, pp3c11_19960v3.1, pp3c11_23500v3.1, pp3c10_200v3.1, pp3c3_1210v3.1

Nucleobase cation transporter (3):
pp3c15_100v3.1, pp3c5_5560v3.1, pp3c26_310v3.1

Glutathione transporter (2):
pp3c6_18950v3.1, pp3c5_8390v3.1

Transporter (5):
pp3c23_19140v3.1, pp3c3_36320v3.1, pp3c7_50v3.1, pp3c8_14270v3.1, pp3c8_3640v3.1

Transporter (9):
pp3c10_24460v3.1 pp3c12_19870v3.1 pp3c12_8230v3.1 pp3c19_6070v3.1 pp3c20_20860v3.1 pp3c23_13280v3.1 pp3c4_12350v3.1 pp3c4_21140v3.1 pp3c5_11100v3.1

Transporter (4):
pp3c16_22490v3.1, pp3c21_13610v3.1, pp3c25_13320v3.1, pp3c2_11660v3.1

MapMan bin: Solute transport > carrier-mediated transport > DMT superfamily
Identifier: 24.2.1
Parent bin: Solute transport > carrier-mediated transport
Child terms with annotated genes: Solute transport > carrier-mediated transport > DMT superfamily > NST-TPT group (44); Solute transport > carrier-mediated transport > DMT superfamily > nucleobase cation transporter (UPS) (3); Solute transport > carrier-mediated transport > DMT superfamily > glutathione transporter (CLT) (2); Solute transport > carrier-mediated transport > DMT superfamily > solute transporter (NIPA) (5); Solute transport > carrier-mediated transport > DMT superfamily > solute transporter (UmamiT) (9); Solute transport > carrier-mediated transport > DMT superfamily > solute transporter (TPPT) (4)
